One subsystem of EMBL GEMs Altererythrobacter epoxidivorans CGMCC 1 7731, a genome-scale metabolic model of Altererythrobacter epoxidivorans CGMCC 1 7731: 23 reactions and 22 genes.
The model file names no subsystems; reactions are grouped by the subsystem or pathway that their identifiers have in BiGG, VMH, KEGG or MetaCyc, so a group may be only a fragment of its pathway.

1. Adenylosuccinate synthase, EC 6.3.4.4
   L-Aspartate + GTP + IMP -> N6-(1,2-Dicarboxyethyl)-AMP + GDP + 2 H+ + Phosphate  (cytosol)
   Genes: WP_061925587.1

2. Adenylsuccinate lyase, EC 4.3.2.2
   N6-(1,2-Dicarboxyethyl)-AMP <-> AMP + Fumarate  (cytosol)
   Genes: WP_061924654.1

3. Adenylosuccinate lyase, EC 4.3.2.2
   (S)-2-[5-Amino-1-(5-phospho-D-ribosyl)imidazole-4-carboxamido]succinate <-> 5-Amino-1-(5-Phospho-D-ribosyl)imidazole-4-carboxamide + Fumarate  (cytosol)
   Genes: WP_061924654.1

4. Phosphoribosylaminoimidazolecarboxamide formyltransferase, EC 2.1.2.3
   10-Formyltetrahydrofolate + 5-Amino-1-(5-Phospho-D-ribosyl)imidazole-4-carboxamide <-> 5-Formamido-1-(5-phospho-D-ribosyl)imidazole-4-carboxamide + 5,6,7,8-Tetrahydrofolate  (cytosol)
   Genes: WP_061926821.1

5. IMP cyclohydrolase, EC 3.5.4.10
   H2O + IMP <-> 5-Formamido-1-(5-phospho-D-ribosyl)imidazole-4-carboxamide  (cytosol)
   Genes: WP_061926821.1

6. Phosphoribosylglycinamide formyltransferase, EC 2.1.2.2
   10-Formyltetrahydrofolate + N1-(5-Phospho-D-ribosyl)glycinamide <-> N2-Formyl-N1-(5-phospho-D-ribosyl)glycinamide + H+ + 5,6,7,8-Tetrahydrofolate  (cytosol)
   Genes: WP_083440085.1

7. Phosphoribosylformylglycinamidine synthase, EC 6.3.5.3
   ATP + N2-Formyl-N1-(5-phospho-D-ribosyl)glycinamide + L-Glutamine + H2O -> ADP + 2-(Formamido)-N1-(5-phospho-D-ribosyl)acetamidine + L-Glutamate + H+ + Phosphate  (cytosol)
   Genes: WP_061923651.1

8. Phosphoribosylaminoimidazole synthase, EC 6.3.3.1
   ATP + 2-(Formamido)-N1-(5-phospho-D-ribosyl)acetamidine -> ADP + 5-amino-1-(5-phospho-D-ribosyl)imidazole + 2 H+ + Phosphate  (cytosol)
   Genes: WP_061923210.1

9. Phosphoribosylaminoimidazole carboxylase, EC 6.3.4.18
   5-amino-1-(5-phospho-D-ribosyl)imidazole + ATP + Bicarbonate -> 5-phosphoribosyl-5-carboxyaminoimidazole + ADP + H+ + Phosphate  (cytosol)
   Genes: WP_061927152.1

10. Phosphoribosylaminoimidazole carboxylase (mutase rxn), EC 5.4.99.18
   5-amino-1-(5-phospho-D-ribosyl)imidazole-4-carboxylate <-> 5-phosphoribosyl-5-carboxyaminoimidazole  (cytosol)
   Genes: WP_061927154.1

11. Aspartate carbamoyltransferase, EC 2.1.3.2
   L-Aspartate + Carbamoyl phosphate -> N-Carbamoyl-L-aspartate + H+ + Phosphate  (cytosol)
   Genes: WP_061926093.1

12. Dihydroorotase, EC 3.5.2.3
   (S)-Dihydroorotate + H2O <-> N-Carbamoyl-L-aspartate + H+  (cytosol)
   Genes: WP_061922538.1 or WP_061926091.1

13. CTP synthase (glutamine), EC 6.3.4.2
   ATP + L-Glutamine + H2O + UTP -> ADP + CTP + L-Glutamate + 2 H+ + Phosphate  (cytosol)
   Genes: WP_061924080.1

14. Dihydoorotic acid dehydrogenase  irreversible, EC 1.3.99.11
   (S)-Dihydroorotate + O2 -> Hydrogen peroxide + Orotate  (cytosol)

15. Orotate phosphoribosyltransferase, EC 2.4.2.10
   Orotidine 5'-phosphate + Diphosphate <-> Orotate + 5-Phospho-alpha-D-ribose 1-diphosphate  (cytosol)
   Genes: WP_061922472.1

16. Glutamine phosphoribosyldiphosphate amidotransferase, EC 2.4.2.14
   L-Glutamine + H2O + 5-Phospho-alpha-D-ribose 1-diphosphate -> L-Glutamate + Diphosphate + 5-Phospho-beta-D-ribosylamine  (cytosol)
   Genes: WP_061924363.1

17. Phosphoribosylglycinamide synthase, EC 6.3.4.13
   ATP + Glycine + 5-Phospho-beta-D-ribosylamine <-> ADP + N1-(5-Phospho-D-ribosyl)glycinamide + H+ + Phosphate  (cytosol)
   Genes: WP_061923210.1 or WP_061926882.1

18. IMP dehydrogenase, EC 1.1.1.205
   H2O + IMP + NAD+ -> H+ + NADH + Xanthosine 5'-phosphate  (cytosol)
   Genes: WP_061924400.1 or WP_061928024.1

19. GMP synthase, EC 6.3.5.2
   ATP + Ammonium + Xanthosine 5'-phosphate -> AMP + GMP + 2 H+ + Diphosphate  (cytosol)
   Genes: WP_061922985.1 or WP_061926596.1

20. Guanylate kinase  GMPdATP, EC 2.7.4.8
   DATP + GMP <-> DADP + GDP  (cytosol)
   Genes: WP_061922171.1

21. GMP synthase, EC 6.3.5.2
   ATP + L-Glutamine + H2O + Xanthosine 5'-phosphate -> AMP + L-Glutamate + GMP + 2 H+ + Diphosphate  (cytosol)
   Genes: WP_061922985.1 or WP_061926596.1

22. Orotidine-5'-phosphate decarboxylase, EC 4.1.1.23
   H+ + Orotidine 5'-phosphate -> CO2 + UMP  (cytosol)
   Genes: WP_061924659.1

23. Phosphoribosylaminoimidazolesuccinocarboxamide synthase, EC 6.3.2.6
   5-amino-1-(5-phospho-D-ribosyl)imidazole-4-carboxylate + L-Aspartate + ATP -> (S)-2-[5-Amino-1-(5-phospho-D-ribosyl)imidazole-4-carboxamido]succinate + ADP + H+ + Phosphate  (cytosol)
   Genes: WP_061925372.1

Subsystem: Purine and Pyrimidine Biosynthesis